Biotin biosynthesis in Swingsia samuiensis

Class: Cofactor biosynthesis. Proteins placed by automatic annotation (unreviewed entries).

Sub-pathway: 7,8-diaminononanoate from 8-amino-7-oxononanoate (SAM route)
Step 1 of 1: adenosylmethionine--8-amino-7-oxononanoate transaminase (EC 2.6.1.62). Genes: bioA (E3D00_05695, A0A4Y6UJ70)
  (8S)-8-amino-7-oxononanoate + S-adenosyl-L-methionine = S-adenosyl-4-methylsulfanyl-2-oxobutanoate + (7R,8S)-7,8-diammoniononanoate [RHEA:16861]

Sub-pathway: biotin from 7,8-diaminononanoate
Step 1 of 2: dethiobiotin synthase (EC 6.3.3.3). Genes: bioD (E3D00_05675, A0A4Y6UJX8)
  (7R,8S)-7,8-diammoniononanoate + CO2 + ATP = (4R,5S)-dethiobiotin + ADP + phosphate + 3 H(+) [RHEA:15805]
Step 2 of 2: biotin synthase (EC 2.8.1.6). Genes: bioB (E3D00_09040, A0A4Y6UJB1)
  (4R,5S)-dethiobiotin + (sulfur carrier)-SH + 2 reduced [2Fe-2S]-[ferredoxin] + 2 S-adenosyl-L-methionine = (sulfur carrier)-H + biotin + 2 5'-deoxyadenosine + 2 L-methionine + 2 oxidized [2Fe-2S]-[ferredoxin] [RHEA:22060]
